MapMan bin: Lipid metabolism > glycerolipid biosynthesis > phosphatidylglycerol > CDP-diacylglycerol synthase
Species: Physcomitrium patens
Database: MapMan bin assignment (PLAZA 5.0)
Identifier: 5.2.7.1
Parent bin: Lipid metabolism > glycerolipid biosynthesis > phosphatidylglycerol

Genes assigned to this bin (4):
LOC112293428, LOC112290520, LOC112282624, LOC112283613
